L-fucose degradation in Biomaibacter acetigenes

Class: Carbohydrate degradation. Proteins placed by automatic annotation (unreviewed entries).

Sub-pathway: L-lactaldehyde and glycerone phosphate from L-fucose
Step 1 of 3: L-fucose isomerase (EC 5.3.1.25). Genes: fucI (D2962_05045, A0A3G2R3Y4)
  L-fucose = L-fuculose [RHEA:17233]
